One subsystem of EMBL GEMs Levilinea saccharolytica KIBI 1, a genome-scale metabolic model of Levilinea saccharolytica KIBI 1: 18 reactions and 17 genes.
The model file names no subsystems; reactions are grouped by the subsystem or pathway that their identifiers have in BiGG, VMH, KEGG or MetaCyc, so a group may be only a fragment of its pathway.

1. Adenylosuccinate synthase, EC 6.3.4.4
   L-Aspartate + GTP + IMP → N6-(1,2-Dicarboxyethyl)-AMP + GDP + 2 H+ + Phosphate  (cytosol)
   Genes: WP_062419995.1

2. Adenylsuccinate lyase, EC 4.3.2.2
   N6-(1,2-Dicarboxyethyl)-AMP ⇌ AMP + Fumarate  (cytosol)
   Genes: WP_062418334.1

3. Adenylosuccinate lyase, EC 4.3.2.2
   (S)-2-[5-Amino-1-(5-phospho-D-ribosyl)imidazole-4-carboxamido]succinate ⇌ 5-Amino-1-(5-Phospho-D-ribosyl)imidazole-4-carboxamide + Fumarate  (cytosol)
   Genes: WP_062418334.1

4. Phosphoribosylaminoimidazolecarboxamide formyltransferase, EC 2.1.2.3
   10-Formyltetrahydrofolate + 5-Amino-1-(5-Phospho-D-ribosyl)imidazole-4-carboxamide ⇌ 5-Formamido-1-(5-phospho-D-ribosyl)imidazole-4-carboxamide + 5,6,7,8-Tetrahydrofolate  (cytosol)

5. Aspartate carbamoyltransferase, EC 2.1.3.2
   L-Aspartate + Carbamoyl phosphate → N-Carbamoyl-L-aspartate + H+ + Phosphate  (cytosol)
   Genes: WP_062419352.1 or WP_082142646.1

6. Dihydroorotase, EC 3.5.2.3
   (S)-Dihydroorotate + H2O ⇌ N-Carbamoyl-L-aspartate + H+  (cytosol)
   Genes: WP_062417295.1 or WP_062419938.1 or WP_082142646.1

7. CTP synthase (glutamine), EC 6.3.4.2
   ATP + L-Glutamine + H2O + UTP → ADP + CTP + L-Glutamate + 2 H+ + Phosphate  (cytosol)
   Genes: WP_062419405.1

8. Dihydroorotic acid (menaquinone-8)
   (S)-Dihydroorotate + Menaquinone 8 → Menaquinol 8 + Orotate  (cytosol)
   Genes: WP_062418676.1 and WP_062418677.1

9. Orotate phosphoribosyltransferase, EC 2.4.2.10
   Orotidine 5'-phosphate + Diphosphate ⇌ Orotate + 5-Phospho-alpha-D-ribose 1-diphosphate  (cytosol)
   Genes: WP_062417296.1

10. Glutamine phosphoribosyldiphosphate amidotransferase, EC 2.4.2.14
   L-Glutamine + H2O + 5-Phospho-alpha-D-ribose 1-diphosphate → L-Glutamate + Diphosphate + 5-Phospho-beta-D-ribosylamine  (cytosol)
   Genes: WP_082142758.1

11. Phosphoribosylglycinamide synthase, EC 6.3.4.13
   ATP + Glycine + 5-Phospho-beta-D-ribosylamine ⇌ ADP + N1-(5-Phospho-D-ribosyl)glycinamide + H+ + Phosphate  (cytosol)
   Genes: WP_082142969.1

12. GAR transformylase-T, EC 2.1.2.-
   ATP + Formate + N1-(5-Phospho-D-ribosyl)glycinamide → ADP + N2-Formyl-N1-(5-phospho-D-ribosyl)glycinamide + H+ + Phosphate  (cytosol)

13. Phosphoribosylformylglycinamidine synthase, EC 6.3.5.3
   ATP + N2-Formyl-N1-(5-phospho-D-ribosyl)glycinamide + L-Glutamine + H2O → ADP + 2-(Formamido)-N1-(5-phospho-D-ribosyl)acetamidine + L-Glutamate + H+ + Phosphate  (cytosol)

14. IMP dehydrogenase, EC 1.1.1.205
   H2O + IMP + NAD+ → H+ + NADH + Xanthosine 5'-phosphate  (cytosol)
   Genes: WP_062418207.1 or WP_062418953.1 or WP_062420030.1

15. GMP synthase, EC 6.3.5.2
   ATP + Ammonium + Xanthosine 5'-phosphate → AMP + GMP + 2 H+ + Diphosphate  (cytosol)
   Genes: WP_062419638.1

16. GMP synthase, EC 6.3.5.2
   ATP + L-Glutamine + H2O + Xanthosine 5'-phosphate → AMP + L-Glutamate + GMP + 2 H+ + Diphosphate  (cytosol)
   Genes: WP_062419638.1

17. Orotidine-5'-phosphate decarboxylase, EC 4.1.1.23
   H+ + Orotidine 5'-phosphate → CO2 + UMP  (cytosol)
   Genes: WP_062417296.1

18. Phosphoribosylaminoimidazolesuccinocarboxamide synthase, EC 6.3.2.6
   5-amino-1-(5-phospho-D-ribosyl)imidazole-4-carboxylate + L-Aspartate + ATP → (S)-2-[5-Amino-1-(5-phospho-D-ribosyl)imidazole-4-carboxamido]succinate + ADP + H+ + Phosphate  (cytosol)
   Genes: WP_062417785.1

Subsystem: Purine and Pyrimidine Biosynthesis